Organism: Reinekea forsetii Hel1 31 D35, genome GCF_002795845.1 (Gammaproteobacteria); 12 of 18 orthologous groups of one pathway present.

- Glk, Glucokinase (COG0837; EC 2.7.1.2): REIFOR_RS11340 (WP_100257667.1, 336 aa)
- Pgi, Glucose-6-phosphate isomerase (COG0166; EC 5.3.1.9): REIFOR_RS12970 (WP_100257965.1, 548 aa)
- OxdD, Oxalate decarboxylase/archaeal phosphoglucose isomerase (COG2140; EC 5.3.1.9): REIFOR_RS12285 (WP_100257841.1, 114 aa)
- PfkA, 6-phosphofructokinase, ATP- or PPi-dependent (COG0205; EC 2.7.1.11;EC 2.7.1.90): REIFOR_RS04170 (WP_100256371.1, 320 aa)
- RbsK, 6-phosphofructokinase, ribokinase family (COG0524; EC 2.7.1.11): REIFOR_RS04435 (WP_100256420.1, 314 aa), REIFOR_RS09240 (WP_100257278.1, 85 aa), REIFOR_RS09250 (WP_145980273.1, 238 aa), REIFOR_RS14970 (WP_100258324.1, 318 aa), REIFOR_RS16300 (WP_227003711.1, 330 aa), REIFOR_RS16365 (WP_100258577.1, 642 aa)
- Fba, Fructose bisphosphate aldolase, class II (COG0191; EC 4.1.2.13): REIFOR_RS16045 (WP_100258516.1, 358 aa), REIFOR_RS16290 (WP_100258564.1, 272 aa)
- TpiA, Triosephosphate isomerase (COG0149; EC 5.3.1.1): REIFOR_RS02385 (WP_100258673.1, 249 aa)
- GapA, Glyceraldehyde-3-phosphate dehydrogenase (COG0057; EC 1.2.1.12): REIFOR_RS06385 (WP_100256763.1, 485 aa), REIFOR_RS08880 (WP_100257220.1, 331 aa), REIFOR_RS10190 (WP_100257455.1, 333 aa), REIFOR_RS11250 (WP_100257652.1, 331 aa)
- Pgk, 3-phosphoglycerate kinase (COG0126; EC 2.7.2.3): REIFOR_RS16050 (WP_100258517.1, 387 aa)
- GpmI, Phosphoglycerate mutase, BPG-independent (COG0696; EC 5.4.2.12): REIFOR_RS04475 (WP_100256428.1, 514 aa)
- Eno, Enolase (COG0148; EC 4.2.1.11): REIFOR_RS04795 (WP_100256487.1, 432 aa)
- PykF, Pyruvate kinase (COG0469; EC 2.7.1.40): REIFOR_RS10485 (WP_100257510.1, 469 aa), REIFOR_RS11365 (WP_100258765.1, 482 aa)
Not found in this genome: Hxk (COG5026), Pfk2 (COG4809), Fba1 (COG3588), FbaB (COG1830), GpmA (COG0588), ApgM (COG3635)

Pathway or system: Glycolysis.
